Organism: Saccharolobus solfataricus P2. Proteins placed by automatic annotation (unreviewed entries).

Other members. Genes: SSO2514 (Q97VU5)

Pathway: fatty acid beta-oxidation (lipid metabolism) in Saccharolobus solfataricus P2.
